XMP biosynthesis via de novo pathway in Simiduia aestuariiviva

Class: Purine metabolism. Proteins placed by automatic annotation (unreviewed entries).

Sub-pathway: XMP from IMP
Step 1 of 1: IMP dehydrogenase (EC 1.1.1.205). Genes: guaB (FHS30_001166, A0A839UJE8)
  IMP + NAD(+) + H2O = XMP + NADH + H(+) [RHEA:11708]
